Pathway: Peroxisome - Sandaracinobacteroides saxicola
KEGG pathway sand04146
Organism: Sandaracinobacteroides saxicola (Prokaryotes > Bacteria > Alphaproteobacteria > Sandaracinobacteroides)
Derived from the reference map by orthology, which does not show that the pathway is active here.
Class: Cellular Processes > Transport and catabolism

[Genes]
  H3309_00630: CoA transferase [K01796; EC 5.1.99.4]
  H3309_00235: long-chain fatty acid--CoA ligase [K01897; EC 6.2.1.3]
  H3309_08440: long-chain fatty acid--CoA ligase [K01897; EC 6.2.1.3]
  H3309_03695: NADP-dependent isocitrate dehydrogenase [K00031; EC 1.1.1.42]
  H3309_07640: hydroxymethylglutaryl-CoA lyase [K01640; EC 4.1.3.4]
  H3309_09655: hydroxymethylglutaryl-CoA lyase [K01640; EC 4.1.3.4]
  H3309_06870: catalase [K03781; EC 1.11.1.6]
  H3309_01925: superoxide dismutase [K04564; EC 1.15.1.1]
  H3309_09165: superoxide dismutase [K04564; EC 1.15.1.1]
